Coenzyme metabolism > prenylquinone biosynthesis > accessory protein activities
Elaeis guineensis, MapMan bin assignment (PLAZA 5.0)

Identifier: 7.8.5
Parent bin: Coenzyme metabolism > prenylquinone biosynthesis
Child terms with annotated genes: Coenzyme metabolism > prenylquinone biosynthesis > accessory protein activities > accessory protein (COQ4) (1); Coenzyme metabolism > prenylquinone biosynthesis > accessory protein activities > ABC1-type kinase (COQ8) (1); Coenzyme metabolism > prenylquinone biosynthesis > accessory protein activities > accessory protein (COQ9) (1)

Coenzyme metabolism > prenylquinone biosynthesis > accessory protein activities > accessory protein (COQ4) (1):
- p5.00_sc00103_p0036

Coenzyme metabolism > prenylquinone biosynthesis > accessory protein activities > ABC1-type kinase (COQ8) (1):
- p5.00_sc00010_p0005

Coenzyme metabolism > prenylquinone biosynthesis > accessory protein activities > accessory protein (COQ9) (1):
- p5.00_sc00036_p0059
